Osmoregulated periplasmic glucan (OPG) biosynthesis in Dickeya aquatica

Class: Glycan metabolism. Proteins placed by automatic annotation (unreviewed entries).

Other members. Genes: opgH (DAQ1742_02860, A0A375ACC9), opgG (DAQ1742_02861, A0A375ACQ7)
